Hydrogen sulfide biosynthesis in Desulfofustis glycolicus DSM 9705

Class: Sulfur metabolism. Proteins placed by automatic annotation (unreviewed entries).

Sub-pathway: sulfite from sulfate
Step 2 of 3: adenylyl-sulfate kinase (EC 2.7.1.25). Genes: cysC (SAMN02745124_01297, A0A1M5UPX5)
  adenosine 5'-phosphosulfate + ATP = 3'-phosphoadenylyl sulfate + ADP + H(+) [RHEA:24152]
